EMBL GEMs Acholeplasma palmae J233: Tyrosine, Tryptophan, and Phenylalanine Metabolism
Organism: Acholeplasma palmae J233
14 reactions and 11 genes.
The model file names no subsystems; reactions are grouped by the subsystem or pathway that their identifiers have in BiGG, VMH, KEGG or MetaCyc, so a group may be only a fragment of its pathway.

- D-Erythrose 4-phosphate + H2O + Phosphoenolpyruvate => 2-Dehydro-3-deoxy-D-arabino-heptonate 7-phosphate + Phosphate in the cytosol. 3-deoxy-D-arabino-heptulosonate 7-phosphate synthetase (EC 2.5.1.54), encoded by WP_030003679.1.
- 2-Dehydro-3-deoxy-D-arabino-heptonate 7-phosphate => 3-Dehydroquinate + Phosphate in the cytosol. 3-dehydroquinate synthase (EC 4.2.3.4), encoded by WP_026658792.1 or WP_030003677.1.
- 3-Dehydroquinate => 3-Dehydroshikimate + H2O in the cytosol. 3-dehydroquinate dehydratase, irreversible (EC 4.2.1.10), encoded by WP_026658799.1.
- 3-Dehydroshikimate + H+ + Nicotinamide adenine dinucleotide phosphate - reduced <=> Nicotinamide adenine dinucleotide phosphate + Shikimate in the cytosol. Shikimate dehydrogenase (EC 1.1.1.282), encoded by WP_030003670.1.
- ATP + Shikimate => ADP + H+ + Shikimate 5-phosphate in the cytosol. Shikimate kinase (EC 2.7.1.71), encoded by WP_026658792.1.
- Phosphoenolpyruvate + Shikimate 5-phosphate <=> 5-O-(1-Carboxyvinyl)-3-phosphoshikimate + Phosphate in the cytosol. 3-phosphoshikimate 1-carboxyvinyltransferase (EC 2.5.1.19), encoded by WP_030003676.1.
- 5-O-(1-Carboxyvinyl)-3-phosphoshikimate => Chorismate + Phosphate in the cytosol. Chorismate synthase (EC 4.2.3.5), encoded by WP_030003669.1.
- Chorismate => Prephenate in the cytosol. Chorismate mutase (EC 5.4.99.5), encoded by WP_030003671.1 or WP_030003679.1.
- Nicotinamide adenine dinucleotide + Prephenate => 3-(4-Hydroxyphenyl)pyruvate + CO2 + Nicotinamide adenine dinucleotide - reduced in the cytosol. Prephenate dehydrogenase (EC 1.3.1.12), encoded by WP_030003678.1.
- 2-Oxoglutarate + L-Tyrosine <=> 3-(4-Hydroxyphenyl)pyruvate + L-Glutamate in the cytosol. Tyrosine transaminase (EC 2.6.1.1, 2.6.1.5, 2.6.1.57), encoded by WP_026654415.1.
- 2-Oxoglutarate + L-Phenylalanine <=> L-Glutamate + Phenylpyruvate in the cytosol. Phenylalanine transaminase (EC 2.6.1.9), encoded by WP_026654415.1.
- Coenzyme A + Phenylpyruvate + Ferredoxin (oxidized form 4:2) <=> CO2 + H+ + Phenylacetyl-CoA + Ferredoxin (reduced form 4:2) in the cytosol. Indolepyruvate ferredoxin oxidoreductase (phenylpyvurate), no gene assigned.
- Coenzyme A + Indolepyruvate + Ferredoxin (oxidized form 4:2) <=> CO2 + H+ + Ferredoxin (reduced form 4:2) + S-2-(indol-3-yl)acetyl-CoA in the cytosol. Indolepyruvate ferredoxin oxidoreductase, no gene assigned.
- H+ + Prephenate => CO2 + H2O + Phenylpyruvate in the cytosol. Prephenate dehydratase (EC 4.2.1.91), encoded by WP_030003671.1 or WP_084600751.1.